A KEGG organism pathway
Organism: Granulicella tundricola (Prokaryotes > Bacteria > Acidobacteriota > Granulicella)
Genes are placed on KEGG's reference pathway by orthology. The organism may not use every step.

[Reaction sequence 1]
(1) Oxaloacetate + Acetyl-CoA <=> Citrate. Citrate + CoA <=> Acetyl-CoA + H2O + Oxaloacetate (R00351, EC 2.3.3.1, 2.3.3.5). Catalysed by citrate synthase: AciX9_1025; 2-methylcitrate synthase: AciX9_2187, AciX9_1025.
(2) Citrate <=> Isocitrate. Citrate <=> cis-Aconitate + H2O (R01325, EC 4.2.1.3). Catalysed by aconitate hydratase: AciX9_3460. Then: Isocitrate <=> cis-Aconitate + H2O (R01900, EC 4.2.1.3). Catalysed by aconitate hydratase: AciX9_3460. Alternatively: Citrate <=> Isocitrate (R01324, EC 4.2.1.3). Catalysed by aconitate hydratase: AciX9_3460.
(3) Isocitrate <=> 2-Oxoglutarate. Isocitrate + NAD+ <=> 2-Oxoglutarate + CO2 + NADH + H+ (R00709, EC 1.1.1.41). Catalysed by isocitrate dehydrogenase (NAD+): AciX9_2985.

[Reaction sequence 2]
(1) Pyruvate + Thiamin diphosphate => 2-(alpha-Hydroxyethyl)thiamine diphosphate. Pyruvate + Thiamin diphosphate <=> 2-(alpha-Hydroxyethyl)thiamine diphosphate + CO2 (R00014, EC 1.2.4.1). Catalysed by pyruvate dehydrogenase E1 component: AciX9_1349.
(2) 2-(alpha-Hydroxyethyl)thiamine diphosphate + Enzyme N6-(lipoyl)lysine <=> [Dihydrolipoyllysine-residue acetyltransferase] S-acetyldihydrolipoyllysine + Thiamin diphosphate (R03270, EC 1.2.4.1). Catalysed by pyruvate dehydrogenase E1 component: AciX9_1349.
(3) [Dihydrolipoyllysine-residue acetyltransferase] S-acetyldihydrolipoyllysine <=> Acetyl-CoA + Enzyme N6-(dihydrolipoyl)lysine. Acetyl-CoA + Enzyme N6-(dihydrolipoyl)lysine <=> CoA + [Dihydrolipoyllysine-residue acetyltransferase] S-acetyldihydrolipoyllysine (R02569, EC 2.3.1.12). Catalysed by pyruvate dehydrogenase E2 component (dihydrolipoyllysine-residue acetyltransferase): AciX9_0024.
Alternative to steps 1-3: Pyruvate => Acetyl-CoA. Pyruvate + CoA + NAD+ <=> Acetyl-CoA + CO2 + NADH + H+ (R00209, EC 1.2.1.104). Catalysed by pyruvate dehydrogenase E1 component: AciX9_1349; dihydrolipoyl dehydrogenase: AciX9_0020; pyruvate dehydrogenase E2 component (dihydrolipoyllysine-residue acetyltransferase): AciX9_0024.
(4) Enzyme N6-(dihydrolipoyl)lysine <=> Enzyme N6-(lipoyl)lysine. Enzyme N6-(dihydrolipoyl)lysine + NAD+ <=> Enzyme N6-(lipoyl)lysine + NADH + H+ (R07618, EC 1.8.1.4). Catalysed by dihydrolipoyl dehydrogenase: AciX9_0020.

[Reaction sequence 3 (genes listed for only part of it)]
(1) Acetyl-CoA + Oxaloacetate <=> Citrate. Reaction R00351 (AciX9_1025, AciX9_2187), as in step 1 of reaction sequence 1.
(2) Citrate <=> Isocitrate. Reaction R01325 (AciX9_3460), as in step 2 of reaction sequence 1. Then: Reaction R01900 (AciX9_3460), as in step 2 of reaction sequence 1. Alternatively: Reaction R01324 (AciX9_3460), as in step 2 of reaction sequence 1.
(3) Isocitrate <=> 2-Oxoglutarate. Reaction R00709 (AciX9_2985), as in step 3 of reaction sequence 1.
(4) 2-Oxoglutarate + Enzyme N6-(lipoyl)lysine => [Dihydrolipoyllysine-residue succinyltransferase] S-succinyldihydrolipoyllysine. 2-Oxoglutarate + Thiamin diphosphate <=> 3-Carboxy-1-hydroxypropyl-ThPP + CO2 (R00621, EC 1.2.4.2). Catalysed by 2-oxoglutarate dehydrogenase E1 component: AciX9_2785. Then: 3-Carboxy-1-hydroxypropyl-ThPP + Enzyme N6-(lipoyl)lysine <=> [Dihydrolipoyllysine-residue succinyltransferase] S-succinyldihydrolipoyllysine + Thiamin diphosphate (R03316, EC 1.2.4.2). Catalysed by 2-oxoglutarate dehydrogenase E1 component: AciX9_2785. Alternatively: 2-Oxoglutarate + Enzyme N6-(lipoyl)lysine <=> [Dihydrolipoyllysine-residue succinyltransferase] S-succinyldihydrolipoyllysine + CO2 (R01700, EC 1.2.4.2). Catalysed by 2-oxoglutarate dehydrogenase E1 component: AciX9_2785.
(5) [Dihydrolipoyllysine-residue succinyltransferase] S-succinyldihydrolipoyllysine <=> Succinyl-CoA + Enzyme N6-(dihydrolipoyl)lysine. Reaction R02570. No gene is listed for this step.
(6) Enzyme N6-(dihydrolipoyl)lysine <=> Enzyme N6-(lipoyl)lysine. Reaction R07618 (AciX9_0020), as in step 4 of reaction sequence 2.
(7) Succinyl-CoA <=> Succinate. ATP + Succinate + CoA <=> ADP + Orthophosphate + Succinyl-CoA (R00405, EC 6.2.1.5). Catalysed by succinyl-CoA synthetase alpha subunit: AciX9_3227; succinyl-CoA synthetase beta subunit: AciX9_3229.
(8) Succinate <=> Fumarate. Quinone + Succinate <=> Hydroquinone + Fumarate (R02164, EC 1.3.5.1). Catalysed by succinate dehydrogenase flavoprotein subunit: AciX9_1388; succinate dehydrogenase iron-sulfur subunit: AciX9_1386; succinate dehydrogenase cytochrome b subunit: AciX9_1389.
(9) Fumarate <=> (S)-Malate. (S)-Malate <=> Fumarate + H2O (R01082, EC 4.2.1.2). Catalysed by fumarate hydratase, class I: AciX9_3031; fumarate hydratase, class II: AciX9_3130.
(10) (S)-Malate <=> Oxaloacetate. (S)-Malate + NAD+ <=> Oxaloacetate + NADH + H+ (R00342, EC 1.1.1.37). Catalysed by malate dehydrogenase: AciX9_1376, AciX9_3119.

[Further reactions]
Oxaloacetate => Phosphoenolpyruvate. GTP + Oxaloacetate <=> GDP + Phosphoenolpyruvate + CO2 (R00431, EC 4.1.1.32). Catalysed by phosphoenolpyruvate carboxykinase (GTP): AciX9_2691.
Oxaloacetate => Phosphoenolpyruvate. ITP + Oxaloacetate <=> IDP + Phosphoenolpyruvate + CO2 (R00726, EC 4.1.1.32). Catalysed by phosphoenolpyruvate carboxykinase (GTP): AciX9_2691.

[Compounds on the reference map, across all species]
Pyruvate; Acetyl-CoA; 2-Oxoglutarate; Oxaloacetate; Succinate; Thiamin diphosphate; Phosphoenolpyruvate; Succinyl-CoA; Fumarate; (S)-Malate; Citrate; Isocitrate; cis-Aconitate; 2-(alpha-Hydroxyethyl)thiamine diphosphate; Oxalosuccinate; 3-Carboxy-1-hydroxypropyl-ThPP; Enzyme N6-(lipoyl)lysine; Enzyme N6-(dihydrolipoyl)lysine; [Dihydrolipoyllysine-residue succinyltransferase] S-succinyldihydrolipoyllysine; [Dihydrolipoyllysine-residue acetyltransferase] S-acetyldihydrolipoyllysine

Name of this pathway: Citrate cycle (TCA cycle) - Granulicella tundricola
KEGG pathway acm00020
Class: Metabolism > Carbohydrate metabolism

The citrate cycle (TCA cycle, Krebs cycle) is an important aerobic pathway for the final steps of the oxidation of carbohydrates and fatty acids. The cycle starts with acetyl-CoA, the activated form of acetate, derived from glycolysis and pyruvate oxidation for carbohydrates and from beta oxidation of fatty acids. The two-carbon acetyl group in acetyl-CoA is transferred to the four-carbon compound of oxaloacetate to form the six-carbon compound of citrate. In a series of reactions two carbons in citrate are oxidized to CO2 and the reaction pathway supplies NADH for use in the oxidative phosphorylation and other metabolic processes. The pathway also supplies important precursor metabolites including 2-oxoglutarate. At the end of the cycle the remaining four-carbon part is transformed back to oxaloacetate. According to the genome sequence data, many organisms seem to lack genes for the full cycle, but contain genes for specific segments.

[Modules complete in this genome]
Citrate cycle, first carbon oxidation, oxaloacetate => 2-oxoglutarate (M00010)
Gluconeogenesis, oxaloacetate => fructose-6P (M00003)
Pyruvate oxidation, pyruvate => acetyl-CoA (M00307)
Methylcitrate cycle (M00982)

[Related pathways]
Glycolysis / Gluconeogenesis; Ascorbate and aldarate metabolism; Fatty acid biosynthesis; Fatty acid degradation; Oxidative phosphorylation; Arginine biosynthesis; Alanine, aspartate and glutamate metabolism; Valine, leucine and isoleucine degradation; Tyrosine metabolism; D-Amino acid metabolism; Glyoxylate and dicarboxylate metabolism
